Pentose phosphate pathway in Actinopolyspora halophila DSM 43834
Subsystem of EMBL GEMs Actinopolyspora halophila DSM 43834, a genome-scale metabolic model of Actinopolyspora halophila DSM 43834. It holds 10 reactions and 16 genes.
The model file names no subsystems; reactions are grouped by the subsystem or pathway that their identifiers have in BiGG, VMH, KEGG or MetaCyc, so a group may be only a fragment of its pathway.

- D-Glucose 6-phosphate + NADP+ <-> 6-phospho-D-glucono-1,5-lactone + H+ + NADPH in the cytosol. Glucose 6-phosphate dehydrogenase (EC 1.1.1.49), encoded by WP_017975919.1.
- 6-phospho-D-glucono-1,5-lactone + H2O -> 6-Phospho-D-gluconate + H+ in the cytosol. 6-phosphogluconolactonase (EC 3.1.1.31), encoded by WP_017974583.1 or WP_017975921.1.
- 6-Phospho-D-gluconate -> 2-Dehydro-3-deoxy-D-gluconate 6-phosphate + H2O in the cytosol. 6-phosphogluconate dehydratase (EC 4.2.1.12), encoded by WP_017976177.1.
- 2-Dehydro-3-deoxy-D-gluconate 6-phosphate -> Glyceraldehyde 3-phosphate + Pyruvate in the cytosol. 2-dehydro-3-deoxy-phosphogluconate aldolase (EC 4.1.2.55), encoded by WP_017973334.1 or WP_017976178.1.
- Glyceraldehyde 3-phosphate + Sedoheptulose 7-phosphate <-> D-Erythrose 4-phosphate + D-Fructose 6-phosphate in the cytosol. Transaldolase (EC 2.2.1.2), encoded by WP_017975917.1.
- D-Erythrose 4-phosphate + D-Xylulose 5-phosphate <-> D-Fructose 6-phosphate + Glyceraldehyde 3-phosphate in the cytosol. Transketolase (EC 2.2.1.1), encoded by WP_017974664.1 or WP_017975916.1 or (WP_017975368.1 and WP_020486326.1).
- Alpha-D-Ribose 5-phosphate + D-Xylulose 5-phosphate <-> Glyceraldehyde 3-phosphate + Sedoheptulose 7-phosphate in the cytosol. Transketolase (EC 2.2.1.1), encoded by WP_017974664.1 or WP_017975916.1 or (WP_017975368.1 and WP_020486326.1).
- 6-Phospho-D-gluconate + NADP+ -> CO2 + NADPH + D-Ribulose 5-phosphate in the cytosol. Phosphogluconate dehydrogenase (EC 1.1.1.44), encoded by WP_017974165.1 or WP_085945774.1.
- D-Ribulose 5-phosphate <-> D-Xylulose 5-phosphate in the cytosol. Ribulose 5-phosphate 3-epimerase (EC 5.1.3.1), encoded by WP_017975966.1.
- Alpha-D-Ribose 5-phosphate <-> D-Ribulose 5-phosphate in the cytosol. Ribose-5-phosphate isomerase (EC 5.3.1.6), encoded by WP_017973779.1 or WP_026151955.1.

Genes: WP_017973334.1, WP_017976178.1, WP_017976177.1, WP_017975919.1, WP_017974165.1, WP_085945774.1, WP_017974583.1, WP_017975921.1, WP_017975966.1, WP_017973779.1, WP_026151955.1, WP_017975917.1, WP_017974664.1, WP_017975916.1, WP_017975368.1, WP_020486326.1